Viral life cycle - HIV-1 - Indicator indicator (greater honeyguide)
KEGG pathway iin03250
Organism: Indicator indicator (greater honeyguide) (Eukaryotes > Animals > Birds > other Telluraves)
The steps and any description are KEGG's general ones. This genome's genes are matched to them by orthology.
Only part of this genome's gene assignments is listed here.
Class: Genetic Information Processing > Information processing in viruses

Interactions and regulation (reference wiring, genes placed by orthology):
Key: -> activation, -| inhibition, => induced expression, =| repressed expression, --- binding, -+- dissociation, ..> indirect effect, -/- lost interaction, ... state change.
HGS --- TSG101

Genes:
FURIN (128972404): furin [K01349; EC 3.4.21.75]
CXCR4 (128967267): C-X-C chemokine receptor type 4 [K04189]
EP300 (128971475): E1A/CREB-binding protein [K04498; EC 2.3.1.48]
CREBBP (128974665): E1A/CREB-binding protein [K04498; EC 2.3.1.48]
KAT2B (128970143): histone acetyltransferase [K06062; EC 2.3.1.48]
KAT2A (128978829): histone acetyltransferase [K06062; EC 2.3.1.48]
MAP1A (128972193): microtubule-associated protein 1 [K10429]
MAP1B (128979480): microtubule-associated protein 1 [K10429]
SMARCB1 (128975641): SWI/SNF-related matrix-associated actin-dependent regulator of chromatin subfamily B member 1 [K11648]
HGS (128976423): hepatocyte growth factor-regulated tyrosine kinase substrate [K12182]
TSG101 (128974001): ESCRT-I complex subunit TSG101 [K12183]
CHMP6 (128976586): charged multivesicular body protein 6 [K12195]
XPO1 (128969138): exportin-1 [K14290]
NUP153 (128967727): nuclear pore complex protein Nup153 [K14296]
128980933: interferon-induced GTP-binding protein Mx [K14754]
SUPT4H1 (128976908): transcription elongation factor SPT4 [K15171]
NELFA (128974707): negative elongation factor A [K15179]
CCNT2 (128966942): cyclin T [K15188]
CCNT1 (128979025): cyclin T [K15188]
TNPO3 (128981102): transportin-3 [K15436]
BICD1 (128971075): protein bicaudal D [K18739]
BICD2 (128971897): protein bicaudal D [K18739]
SAMHD1 (128975002): deoxynucleoside triphosphate triphosphohydrolase SAMHD1 [K22544; EC 3.1.5.-]
MDFIC (128980886): MyoD family inhibitor domain-containing protein [K27688]
